Organism: Limimaricola soesokkakensis. Proteins placed by automatic annotation (unreviewed entries).

Sub-pathway: glutaryl-CoA from L-lysine
Step 6 of 6: dihydrolipoyllysine-residue succinyltransferase (EC 2.3.1.61). Genes: CLV79_10887 (A0A1X6ZJE9)
  N(6)-[(R)-dihydrolipoyl]-L-lysyl-[protein] + succinyl-CoA = N(6)-[(R)-S(8)-succinyldihydrolipoyl]-L-lysyl-[protein] + CoA [RHEA:15213]

Pathway: L-lysine degradation via saccharopine pathway (amino-acid degradation) in Limimaricola soesokkakensis.
